Ribosome 50S subunit in Candidatus Sulfidibacterium hydrothermale

Genome GCF_020149915.1 (Bacteroidota); 31 of 33 orthologous groups present.

- RplA, Ribosomal protein L1 (COG0081): LA303_RS05175 (WP_240526865.1, 231 aa)
- RplB, Ribosomal protein L2 (COG0090): LA303_RS09920 (WP_240525132.1, 273 aa)
- RplC, Ribosomal protein L3 (COG0087): LA303_RS09935 (WP_240525136.1, 207 aa)
- RplD, Ribosomal protein L4 (COG0088): LA303_RS09930 (WP_240525135.1, 207 aa)
- RplE, Ribosomal protein L5 (COG0094): LA303_RS09875 (WP_240525122.1, 185 aa)
- RplF, Ribosomal protein L6P/L9E (COG0097): LA303_RS09860 (WP_240525118.1, 185 aa)
- RplI, Ribosomal protein L9 (COG0359): LA303_RS05110 (WP_240526853.1, 149 aa)
- RplJ, Ribosomal protein L10 (COG0244): LA303_RS05170 (WP_240526864.1, 173 aa)
- RplK, Ribosomal protein L11 (COG0080): LA303_RS05180 (WP_240526866.1, 147 aa)
- RplL, Ribosomal protein L7/L12 (COG0222): LA303_RS05165 (WP_240526863.1, 124 aa)
- RplM, Ribosomal protein L13 (COG0102): LA303_RS03625 (WP_240526572.1, 151 aa)
- RplN, Ribosomal protein L14 (COG0093): LA303_RS09885 (WP_240525124.1, 122 aa)
- RplO, Ribosomal protein L15 (COG0200): LA303_RS09840 (WP_240525113.1, 148 aa)
- RplP, Ribosomal protein L16/L10AE (COG0197): LA303_RS09900 (WP_240525128.1, 140 aa)
- RplR, Ribosomal protein L18 (COG0256): LA303_RS09855 (WP_240525117.1, 120 aa)
- RplS, Ribosomal protein L19 (COG0335): LA303_RS05820 (WP_240526984.1, 117 aa)
- RplT, Ribosomal protein L20 (COG0292): LA303_RS08580 (WP_240524867.1, 115 aa)
- RplU, Ribosomal protein L21 (COG0261): LA303_RS02310 (WP_240526324.1, 103 aa)
- RplV, Ribosomal protein L22 (COG0091): LA303_RS09910 (WP_240525130.1, 148 aa)
- RplW, Ribosomal protein L23 (COG0089): LA303_RS09925 (WP_240525134.1, 96 aa)
- RplX, Ribosomal protein L24 (COG0198): LA303_RS09880 (WP_262901587.1, 103 aa)
- RplY, Ribosomal protein L25 (general stress protein Ctc) (COG1825): LA303_RS13320 (WP_240525871.1, 202 aa)
- RpmA, Ribosomal protein L27 (COG0211): LA303_RS02305 (WP_240526323.1, 88 aa)
- RpmB, Ribosomal protein L28 (COG0227): LA303_RS05015 (WP_240526836.1, 79 aa)
- RpmD, Ribosomal protein L30/L7E (COG1841): LA303_RS09845 (WP_240525114.1, 59 aa)
- RpmE, Ribosomal protein L31 (COG0254): LA303_RS09325 (WP_240525004.1, 88 aa)
- RpmF, Ribosomal protein L32 (COG0333): LA303_RS01370 (WP_240526150.1, 62 aa)
- RpmG, Ribosomal protein L33 (COG0267): LA303_RS02985 (WP_240526453.1, 62 aa)
- RpmH, Ribosomal protein L34 (COG0230): LA303_RS11685 (WP_240525562.1, 50 aa)
- RpmI, Ribosomal protein L35 (COG0291): LA303_RS08575 (WP_240524866.1, 64 aa)
- RpmJ, Ribosomal protein L36 (COG0257): LA303_RS09820 (WP_240525108.1, 38 aa)
Not found in this genome: RplQ (COG0203), RpmC (COG0255)
